Organism: Lotus japonicus
Source: MapMan bin assignment (MapMan store resource 543)

Transsulfuration pathway (3):
lotjagi2g1v0260800, lotjagi2g1v0053000, lotjagi1g1v0505500

L-homocysteine S-methyltransferase activities (3):
lotjagi1g1v0646100 lotjagi6g1v0193300 lotjagi2g1v0109800

S-methylmethionine cycle (4):
lotjagi1g1v0716600 lotjagi2g1v0261000 lotjagi2g1v0277100 lotjagi5g1v0311700

Salvage pathway (7):
lotjagi3g1v0091100_lc, lotjagi5g1v0326400, lotjagi5g1v0310400, lotjagi1g1v0560700, lotjagi3g1v0153500_lc, lotjagi5g1v0310600, lotjagi3g1v0046900

MapMan bin: Amino acid metabolism > aspartate group amino acid biosynthesis > aspartate-derived amino acids > methionine
Identifier: 4.2.2.6
Parent bin: Amino acid metabolism > aspartate group amino acid biosynthesis > aspartate-derived amino acids
Child terms with annotated genes: Amino acid metabolism > aspartate group amino acid biosynthesis > aspartate-derived amino acids > methionine > transsulfuration pathway (3); Amino acid metabolism > aspartate group amino acid biosynthesis > aspartate-derived amino acids > methionine > L-homocysteine S-methyltransferase activities (3); Amino acid metabolism > aspartate group amino acid biosynthesis > aspartate-derived amino acids > methionine > S-methylmethionine cycle (4); Amino acid metabolism > aspartate group amino acid biosynthesis > aspartate-derived amino acids > methionine > salvage pathway (7)
